Cell wall organisation > cutin and suberin > export > suberin/cutin lipid exporter (DSO)
Lupinus albus, MapMan bin assignment (PLAZA 5.0)

Identifier: 21.9.4.1
Parent bin: Cell wall organisation > cutin and suberin > export

Genes assigned to this bin (3):
- Lalb_Chr14g0370011
- Lalb_Chr24g0398651
- Lalb_Chr22g0354141
